Clusters of the STRING functional association network
Organism: Nitrososphaera viennensis EN76

tRNA aminoacylation, and EKC/KEOPS complex: trpS, pheS, pheT, hisS, cysS-1, serS, cysM2, AIC15242.1, AIC15244.1, AIC15466.1, AIC15596.1, kae1, AIC15599.1, AIC15600.1, AIC15659.1, thrS, metG, cysS-2, valS, ileS, argS, glyS, tyrS, alaS, leuS
tRNA aminoacylation: trpS, pheS, pheT, hisS, serS, AIC15466.1, AIC15659.1, thrS, metG, valS, ileS, argS, glyS, tyrS, alaS, leuS
aminoacyl-tRNA editing activity, and tRNA synthetase class II core domain (G, H, P, S and T): hisS, serS, AIC15659.1, thrS, valS, ileS, argS, glyS, alaS, leuS
Aminoacyl-tRNA synthetase, class Ia, anticodon-binding, and Anticodon-binding: hisS, thrS, valS, ileS, argS
methionyl-tRNA aminoacylation, and phenylalanyl-tRNA aminoacylation: trpS, pheS, pheT, AIC15466.1, metG, tyrS
EKC/KEOPS complex, and GTPase of unknown function C-terminal: AIC15242.1, AIC15244.1, AIC15596.1, kae1, AIC15599.1, AIC15600.1
Mixed, incl. Cytokinesis, and Peptidase family M50: AIC14537.1, AIC14853.1, AIC15325.1, ftsZ, AIC15327.1, uppS
Protein folding, and Cellular detoxification: AIC14400.1, dnaJ-1, trxB, AIC16124.1, ths3, ths4, AIC16424.1, hsp20-3, cdc48-5, AIC16661.1, dnaK, dnaJ-2, hsp20-4, AIC17057.1, trxA2, sodA, grpE
Protein folding, and Thioredoxin: AIC14400.1, dnaJ-1, AIC16124.1, ths3, AIC16661.1, dnaK, dnaJ-2, hsp20-4, AIC17057.1, sodA, grpE
Stress response, and Thioredoxin: AIC16661.1, dnaK, dnaJ-2, hsp20-4, grpE
DnaJ domain, and Pseudouridine synthase, catalytic domain superfamily: AIC14400.1, dnaJ-1, AIC16124.1, AIC17057.1, sodA
Mixed, incl. Catalytic activity, acting on DNA, and DNA replication: AIC14306.1, AIC14407.1, fen, AIC14511.1, dbh2, dpm, radA1, fabG1, AIC14729.1, radA2, nfo, priB, priA, AIC14793.1, AIC14794.1, AIC14795.1, AIC15026.1, lig, AIC15138.1, uvrD, AIC15140.1, AIC15141.1, AIC15142.1, AIC15202.1, uvrB, uvrA, uvrC, AIC15408.1, AIC15461.1, nth, mcm, rfcS, rfcL, AIC15751.1, topoI, AIC15933.1, mre11, dpo, AIC15954.1, rnhB, polX, topA, polB, cdc6-3, AIC16446.1, AIC16734.1, pcn, radA3, NVIE_RS01410
DNA repair, and DNA replication: AIC14306.1, AIC14407.1, fen, AIC14511.1, dbh2, AIC14729.1, radA2, nfo, priB, priA, lig, AIC15138.1, uvrD, AIC15140.1, AIC15141.1, AIC15142.1, AIC15202.1, uvrB, uvrA, uvrC, nth, mcm, rfcS, rfcL, AIC15751.1, topoI, AIC15933.1, mre11, dpo, AIC15954.1, rnhB, polX, topA, polB, cdc6-3, AIC16446.1, AIC16734.1, pcn, radA3, NVIE_RS01410
DNA repair, and DNA replication: AIC14306.1, AIC14407.1, fen, AIC14511.1, dbh2, AIC14729.1, radA2, nfo, priB, priA, lig, AIC15202.1, uvrB, uvrA, uvrC, nth, mcm, rfcS, rfcL, AIC15751.1, topoI, AIC15933.1, mre11, dpo, AIC15954.1, rnhB, polX, topA, polB, cdc6-3, AIC16734.1, pcn, radA3, NVIE_RS01410
DNA replication, and Double-strand break repair: AIC14407.1, fen, AIC14511.1, dbh2, radA2, priB, priA, AIC15202.1, mcm, rfcS, rfcL, topoI, AIC15933.1, mre11, dpo, rnhB, topA, polB, cdc6-3, AIC16734.1, pcn, radA3, NVIE_RS01410
DNA replication: fen, priB, priA, mcm, rfcS, rfcL, dpo, polB, cdc6-3, pcn, NVIE_RS01410
DNA replication: fen, priB, priA, dpo, polB, pcn
Double-strand break repair, and Topoisomerase: AIC15933.1, mre11, topA, AIC16734.1, radA3
DNA repair complex: AIC14729.1, uvrB, uvrA, uvrC, AIC15954.1
Restriction endonuclease type II-like, and PLD-like domain: AIC15138.1, uvrD, AIC15140.1, AIC15141.1, AIC16446.1
Tetratricopeptide repeats, and Staphylococcal nuclease homologue: AIC14793.1, AIC14794.1, AIC14795.1, AIC15026.1, AIC15461.1
Mixed, incl. eRF1 domain 3, and DTXR-type HTH domain: AIC14967.1, AIC14968.1, AIC14969.1, pelA, NVIE_RS03675
Mixed, incl. Alpha/beta knot methyltransferases, and AhpC/TSA family: AIC14692.1, AIC14709.1, AIC14710.1, AIC14712.1, AIC14713.1
Mostly uncharacterized, incl. PAC2 family, and FMN metabolic process: ribK, ribL, AIC14508.1, AIC14510.1, albA, AIC14992.1, AIC15057.1, AIC15058.1, AIC15086.1, AIC15192.1, AIC15201.1, AIC15241.1, AIC15467.1, garR, AIC15469.1, AIC16079.1, AIC16080.1, AIC16081.1, nac, AIC16084.1, phoU3, AIC16086.1, hflX, AIC16088.1, polC, AIC16787.1, AIC16788.1, AIC16789.1, cca, AIC16792.1, AIC16892.1, AIC16893.1, AIC16894.1, AIC16898.1, AIC16899.1, NVIE_RS01550, NVIE_RS02620, NVIE_RS04225, thpR
Mostly uncharacterized, incl. PAC2 family, and FMN metabolic process: ribK, ribL, AIC14508.1, AIC14510.1, albA, AIC14992.1, AIC15057.1, AIC15058.1, AIC15086.1, AIC15192.1, AIC15201.1, AIC15241.1, AIC16079.1, AIC16080.1, AIC16081.1, nac, AIC16084.1, phoU3, AIC16086.1, hflX, AIC16088.1, polC, AIC16787.1, AIC16788.1, AIC16789.1, cca, AIC16792.1, NVIE_RS01550, NVIE_RS02620, NVIE_RS04225, thpR
Mostly uncharacterized, incl. FMN metabolic process, and Helix-turn-helix XRE-family like proteins: ribK, ribL, AIC14508.1, AIC14510.1, albA, AIC14992.1, AIC15057.1, AIC15058.1, AIC15086.1, AIC15192.1, AIC15201.1, AIC15241.1, AIC16079.1, AIC16080.1, AIC16081.1, nac, AIC16084.1, phoU3, AIC16086.1, hflX, AIC16088.1, polC, NVIE_RS01550, NVIE_RS02620, NVIE_RS04225
Mixed, incl. FMN metabolic process, and Helix-turn-helix XRE-family like proteins: ribK, ribL, AIC14508.1, AIC14510.1, AIC15086.1, AIC16079.1, AIC16080.1, AIC16081.1, nac, AIC16084.1, phoU3, AIC16086.1, hflX, AIC16088.1, NVIE_RS01550, NVIE_RS02620, NVIE_RS04225
Mixed, incl. GTPase HflX, and Positive regulation of biosynthetic process: nac, AIC16084.1, phoU3, AIC16086.1, hflX, AIC16088.1
Mixed, incl. FMN metabolic process, and CBS domain: ribK, ribL, AIC14508.1, AIC14510.1, NVIE_RS01550, NVIE_RS02620
Mixed, incl. Alba, and DNA catabolic process: albA, AIC14992.1, AIC15192.1, AIC15201.1, AIC15241.1, polC
Mixed, incl. RNA ligase activity, and tRNA 3-end processing: AIC16787.1, AIC16788.1, AIC16789.1, cca, thpR
Mixed, incl. NE1680-like superfamily, and Polymerase/histidinol phosphatase-like: AIC16892.1, AIC16893.1, AIC16894.1, AIC16898.1, AIC16899.1
Chromosome segregation, and Staphylococcal nuclease homologue: AIC14516.1, AIC14907.1, AIC14908.1, AIC14909.1, AIC14910.1
Mixed, incl. Nucleoplasm, and CDC6, C terminal: AIC14725.1, AIC14726.1, AIC14727.1, AIC15593.1, AIC15594.1, cdc6-4
Peptidyl-diphthamide metabolic process, and Quorum sensing: AIC14450.1, oppD, AIC15537.1, AIC15863.1, AIC15864.1, AIC15866.1, appF, AIC15868.1, appB, dppC, asn2
Amide transport, and Quorum sensing: oppD, appF, AIC15868.1, appB, dppC
Mixed, incl. Helix-hairpin-helix DNA-binding motif, class 1, and Phosphotransferase activity, for other substituted phosphate groups: AIC15573.1, AIC15574.1, hel308, AIC15576.1, AIC15578.1
Mixed, incl. HIT domain, and Selenocysteine metabolic process: AIC15487.1, AIC15488.1, AIC17072.1, hsp21, AIC17074.1, AIC17075.1
Ribonucleoside monophosphate biosynthetic process, and One-carbon metabolic process: AIC14305.1, AIC14349.1, nadX, metK, purC, purK, purE1, purF, purL, purQ, purS, carA, carB, purD, folD, asnB, purU, ahcY1, asn1, AIC15595.1, purM, purN, purB, purE2, fumC, purA, pyrF, pyrE, pyrB, glyA, ahcY, pyrI, guaA, guaB, AIC16859.1, metH, metH1, AIC16984.1, AIC17113.1, AIC17134.1, NVIE_RS03615
Ribonucleoside monophosphate biosynthetic process: AIC14349.1, nadX, purC, purK, purE1, purF, purL, purQ, purS, carA, carB, purD, asnB, asn1, AIC15595.1, purM, purN, purB, purE2, fumC, purA, pyrF, pyrE, pyrB, pyrI, guaA, guaB, AIC16984.1, AIC17113.1, AIC17134.1, NVIE_RS03615
